Organism: Streptomyces qinglanensis. Proteins placed by automatic annotation (unreviewed entries).

Sub-pathway: CDP-diacylglycerol from sn-glycerol 3-phosphate
Step 3 of 3: phosphatidate cytidylyltransferase (EC 2.7.7.41). Genes: SAMN05421870_113121 (A0A1H9VT74)
  a 1,2-diacyl-sn-glycero-3-phosphate + CTP + H(+) = a CDP-1,2-diacyl-sn-glycerol + diphosphate [RHEA:16229]

Pathway: CDP-diacylglycerol biosynthesis (phospholipid metabolism) in Streptomyces qinglanensis.
